Pathway: Motor proteins - Nomascus leucogenys (northern white-cheeked gibbon)
KEGG pathway nle04814
Organism: Nomascus leucogenys (northern white-cheeked gibbon) (Eukaryotes > Animals > Mammals > Primates)
Projected from a reference pathway through KEGG orthologs, so not all of it need apply to this organism.
Class: Cellular Processes > Cell motility

## Genes
DYNC1H1 (100601904): cytoplasmic dynein 1 heavy chain 1 [K10413]
DYNC2H1 (100585639): cytoplasmic dynein 2 heavy chain 1 isoform X1 [K10414]
DYNC1I2 (100597127): cytoplasmic dynein 1 intermediate chain 2 isoform X6 [K10415]
DYNC1I1 (100605578): cytoplasmic dynein 1 intermediate chain 1 isoform X1 [K10415]
DYNC1LI2 (100599226): cytoplasmic dynein 1 light intermediate chain 2 isoform X1 [K10416]
DYNC1LI1 (100582206): cytoplasmic dynein 1 light intermediate chain 1 [K10416]
DYNC2LI1 (100600928): cytoplasmic dynein 2 light intermediate chain 1 isoform X2 [K10417]
DYNLL1 (100584241): dynein light chain 1, cytoplasmic [K10418]
100592344: dynein light chain 1, cytoplasmic-like [K10418]
DYNLL2 (100604359): dynein light chain 2, cytoplasmic [K10418]
DYNLRB2 (100582636): dynein light chain roadblock-type 2 [K10419]
DYNLRB1 (100601652): dynein light chain roadblock-type 1 isoform X4 [K10419]
DYNLT1 (100598597): dynein light chain Tctex-type 1 isoform X1 [K10420]
DYNLT3 (100605681): dynein light chain Tctex-type 3 [K10420]
DYNLT2 (100605536): tctex1 domain-containing protein 3 [K25419]
DYNLT4 (100603394): tctex1 domain-containing protein 4 [K25420]
DYNLT5 (100606316): tctex1 domain-containing protein 1 [K25421]
DNAH7 (100580425): dynein heavy chain 7, axonemal [K10408]
DNAH5 (100580821): dynein heavy chain 5, axonemal [K10408]
DNAH6 (100600498): dynein heavy chain 6, axonemal [K10408]
DNAH11 (100584743): dynein heavy chain 11, axonemal [K10408]
DNAH12 (100600100): dynein heavy chain 12, axonemal isoform X1 [K10408]
DNAH8 (100581769): dynein heavy chain 8, axonemal [K10408]
DNAH10 (100599306): dynein heavy chain 10, axonemal isoform X2 [K10408]
DNAH14 (100594647): dynein heavy chain 14, axonemal isoform X1 [K10408]
DNAH17 (100580229): dynein heavy chain 17, axonemal [K10408]
DNAH9 (100587033): dynein heavy chain 9, axonemal [K10408]
100581416: dynein heavy chain 2, axonemal [K10408]
100595944: dynein heavy chain 3, axonemal [K10408]
DNAH1 (100599644): dynein heavy chain 1, axonemal [K10408]
DNAI1 (100583045): dynein intermediate chain 1, axonemal [K10409]
DNAI2 (100597971): dynein intermediate chain 2, axonemal [K11143]
DNAI3 (100591497): WD repeat-containing protein 63 isoform X1 [K24722]
DNAI4 (100607133): LOW QUALITY PROTEIN: WD repeat-containing protein 78 [K24723]
DNALI1 (100595541): axonemal dynein light intermediate polypeptide 1 [K10410]
DNAL1 (100602373): dynein light chain 1, axonemal isoform X1 [K10411]
DNAL4 (100583936): dynein light chain 4, axonemal [K10412]
DCTN1 (100585622): dynactin subunit 1 isoform X6 [K04648]
DCTN2 (100580182): dynactin subunit 2 isoform X1 [K10424]
DCTN3 (100579587): dynactin subunit 3 [K10425]
DCTN4 (100605555): dynactin subunit 4 isoform X1 [K10426]
DCTN5 (100594791): dynactin subunit 5 isoform X1 [K10427]
DCTN6 (100595304): dynactin subunit 6 [K10428]
ACTR1A (100593710): alpha-centractin isoform X1 [K16575]
ACTR1B (100594459): beta-centractin isoform X1 [K16575]
ACTR10 (100601754): actin-related protein 10 isoform X1 [K16576]
CAPZA1 (100580515): F-actin-capping protein subunit alpha-1 [K10364]
CAPZA3 (100581050): F-actin-capping protein subunit alpha-3 [K10364]
CAPZA2 (100607107): F-actin-capping protein subunit alpha-2 [K10364]
CAPZB (100599958): F-actin-capping protein subunit beta isoform X1 [K10365]
BICDL2 (100588180): BICD family-like cargo adapter 2 [K16756]
BICDL1 (100601025): BICD family-like cargo adapter 1 [K16756]
HOOK3 (100593349): protein Hook homolog 3 isoform X2 [K16536]
TUBAL3 (100602904): tubulin alpha chain-like 3 isoform X1 [K07374]
TUBA8 (100582452): tubulin alpha-8 chain [K07374]
100585215: tubulin alpha-3 chain [K07374]
100587604: tubulin alpha-3 chain [K07374]
TUBA4B (100599731): putative tubulin-like protein alpha-4B [K07374]
100602647: tubulin alpha-1C chain isoform X1 [K07374]
TUBA4A (100583522): tubulin alpha-4A chain isoform X1 [K07374]
TUBA3E (100592992): tubulin alpha-3E chain [K07374]
100585634: tubulin alpha-1A chain [K07374]
100604350: tubulin alpha-1B chain [K07374]
TUBB (100598146): tubulin beta chain [K07375]
100581245: LOW QUALITY PROTEIN: tubulin beta-3 chain [K07375]
TUBB6 (100601335): tubulin beta-6 chain isoform X1 [K07375]
100600563: tubulin beta-8 chain isoform X10 [K07375]
TUBB4A (100595142): tubulin beta-4A chain [K07375]
TUBB1 (100606187): tubulin beta-1 chain [K07375]
TUBB4B (100596954): tubulin beta-4B chain [K07375]
100600510: tubulin beta-2B chain [K07375]
TUBB2A (100599614): tubulin beta-2A chain [K07375]
100594805: tubulin beta-8 chain-like isoform X1 [K07375]
100580376: tubulin beta-8 chain-like isoform X1 [K07375]
TUBB8 (100595133): tubulin beta-8 chain [K07375]
115830336: tubulin beta-8 chain-like [K07375]
100586264: tubulin beta-8 chain-like [K07375]
115833773: tubulin beta-8 chain-like [K07375]
100582845: tubulin beta chain-like isoform X1 [K07375]
TUBG2 (100603507): tubulin gamma-2 chain isoform X4 [K10389]
100602375: tubulin gamma-1 chain [K10389]
TUBD1 (100595015): tubulin delta chain isoform X1 [K10390]
TUBE1 (100586868): tubulin epsilon chain isoform X1 [K10391]
KIF5B (100589788): kinesin-1 heavy chain [K10396; EC 5.6.1.3]
KIF5A (100579859): kinesin heavy chain isoform X1 [K10396; EC 5.6.1.3]
KIF5C (100591941): kinesin heavy chain [K10396; EC 5.6.1.3]
KLC2 (100596908): kinesin light chain 2 [K10407]
KLC3 (100595792): kinesin light chain 3 [K10407]
KLC4 (100604453): kinesin light chain 4 isoform X1 [K10407]
KLC1 (100582106): kinesin light chain 1 isoform X1 [K10407]
KIF3A (100597509): kinesin-like protein KIF3A isoform X1 [K10394]
KIF3B (100589875): kinesin-like protein KIF3B [K20196]
KIFAP3 (100585459): kinesin-associated protein 3 isoform X1 [K25388]
KIF3C (100591779): kinesin-like protein KIF3C [K20197]
KIF17 (100600293): kinesin-like protein KIF17 [K20198]
KIF1A (100582798): kinesin-like protein KIF1A isoform X1 [K10392]
105738625: kinesin-like protein KIF1C [K10392]
KIF1B (100583208): kinesin-like protein KIF1B isoform X1 [K10392]
KIF1C (100590824): kinesin-like protein KIF1C [K10392]
115831451: LOW QUALITY PROTEIN: kinesin-like protein KIF1C [K10392]
KIF13B (100603229): kinesin-like protein KIF13B isoform X1 [K17914]
KIF13A (100605094): kinesin-like protein KIF13A isoform X1 [K17914]
KIF14 (100579832): kinesin-like protein KIF14 isoform X1 [K17915]
KIF16B (100585746): kinesin-like protein KIF16B isoform X2 [K17916]
STARD9 (100600167): stAR-related lipid transfer protein 9 isoform X4 [K16491]
KIF4A (100600625): chromosome-associated kinesin KIF4A isoform X1 [K10395]
KIF4B (100584663): chromosome-associated kinesin KIF4B [K10395]
KIF7 (100587965): kinesin-like protein KIF7 isoform X1 [K18806]
KIF21B (115836683): kinesin-like protein KIF21B isoform X1 [K24185]
KIF21A (100584291): kinesin-like protein KIF21A isoform X9 [K24185]
KIF27 (100600385): kinesin-like protein KIF27 [K24186]
KIF11 (100593604): kinesin-like protein KIF11 [K10398]
KIF20B (100587329): kinesin-like protein KIF20B isoform X2 [K10402]
KIF20A (100586722): kinesin-like protein KIF20A isoform X1 [K10402]
KIF23 (100593002): kinesin-like protein KIF23 isoform X2 [K17387]
CENPE (100606050): centromere-associated protein E [K11498]
KIF18A (100597580): kinesin-like protein KIF18A [K10401]
KIF18B (100605451): kinesin-like protein KIF18B isoform X1 [K26156]
KIF19 (115838252): LOW QUALITY PROTEIN: kinesin-like protein KIF19 [K26157]
100603756: LOW QUALITY PROTEIN: kinesin-like protein KIF19 [K26157]
115838285: LOW QUALITY PROTEIN: kinesin-like protein KIF19 [K26157]
KIF9 (100584776): kinesin-like protein KIF9 isoform X7 [K10397]
KIF22 (100599461): kinesin-like protein KIF22 isoform X2 [K10403]
KIF26B (100598346): kinesin-like protein KIF26B [K10404]
KIF26A (100592163): kinesin-like protein KIF26A isoform X1 [K10404]
KIF12 (100586931): kinesin-like protein KIF12 [K10399]
KIF15 (100607195): kinesin-like protein KIF15 isoform X1 [K10400]
KIF24 (100587830): kinesin-like protein KIF24 [K10393]
KIF2C (100590717): kinesin-like protein KIF2C isoform X1 [K10393]
KIF2A (100594029): kinesin-like protein KIF2A isoform X1 [K10393]
KIF2B (100594853): LOW QUALITY PROTEIN: kinesin-like protein KIF2B [K10393]
KIFC1 (100582476): kinesin-like protein KIFC1 isoform X1 [K10405; EC 5.6.1.4]
KIFC3 (100585355): kinesin-like protein KIFC3 isoform X1 [K10406]
KIFC2 (100598780): kinesin-like protein KIFC2 isoform X1 [K10406]
KIF25 (100592539): kinesin-like protein KIF25 [K18627]
MYO1B (100597468): unconventional myosin-Ib isoform X5 [K10356]
MYO1E (100581268): unconventional myosin-Ie [K10356]
MYO1D (100596491): unconventional myosin-Id [K10356]
MYO1C (100606538): unconventional myosin-Ic isoform X1 [K10356]
MYO1H (100607102): unconventional myosin-Ih [K10356]
MYO1A (100582509): unconventional myosin-Ia isoform X1 [K10356]
MYO1F (100591187): unconventional myosin-If isoform X1 [K10356]
MYO1G (100593688): unconventional myosin-Ig [K10356]
MYO3B (100585760): myosin-IIIb isoform X1 [K08834; EC 2.7.11.1]
MYO3A (100597781): myosin-IIIa [K08834; EC 2.7.11.1]
MYO5B (100580623): unconventional myosin-Vb [K10357]
MYO5A (100595056): unconventional myosin-Va isoform X1 [K10357]
MYO5C (100594716): unconventional myosin-Vc isoform X1 [K10357]
MYO6 (100588526): unconventional myosin-VI [K10358]
MYO7A (100587439): unconventional myosin-VIIa [K10359]
MYO7B (100600532): unconventional myosin-VIIb [K21868]
MYO9B (100598624): unconventional myosin-IXb isoform X1 [K10360]
MYO9A (100599247): unconventional myosin-IXa isoform X2 [K10360]
MYO10 (100586924): unconventional myosin-X [K12559]
MYO15A (100600019): unconventional myosin-XV isoform X1 [K10361]
MYO15B (100606285): myosin XVB [K10361]
MYO16 (100603101): unconventional myosin-XVI [K17481]
MYO18A (100594317): unconventional myosin-XVIIIa isoform X1 [K10362]
MYO18B (100583016): unconventional myosin-XVIIIb [K10362]
MYO19 (100606404): LOW QUALITY PROTEIN: unconventional myosin-XIX [K25838]
MYH1 (100599749): myosin-1 [K24220]
100600090: myosin-4 isoform X2 [K24220]
MYH8 (100600636): myosin-8 isoform X3 [K24220]
100599179: myosin-2 isoform X1 [K24220]
MYH3 (100600987): myosin-3 [K24220]
MYH7B (100604824): myosin-7B isoform X1 [K24220]
MYH15 (100601931): myosin-15 isoform X1 [K24220]
MYH13 (100598847): myosin-13 [K24220]
100599213: myosin-6 [K17751]
100601359: myosin-7 [K17751]
MYH10 (100585776): myosin-10 isoform X1 [K10352]
100589070: myosin-14 isoform X1 [K10352]
MYH9 (100591092): myosin-9 isoform X1 [K10352]
MYH11 (100601489): myosin-11 isoform X1 [K10352]
MYL1 (100595875): myosin light chain 1/3, skeletal muscle isoform isoform X1 [K05738]
MYL3 (100583112): myosin light chain 3 [K12749]
MYL4 (100594384): myosin light chain 4 [K12750]
MYL6B (100597763): myosin light chain 6B isoform X1 [K12751]
MYL6 (100598109): myosin light polypeptide 6 isoform X1 [K12751]
MYL2 (100590389): myosin regulatory light chain 2, ventricular/cardiac muscle isoform [K10351]
MYL5 (100594437): myosin light chain 5 isoform X1 [K12753]
MYL7 (100589180): myosin regulatory light chain 2, atrial isoform isoform X2 [K12754]
MYL9 (100593242): myosin regulatory light polypeptide 9 [K12755]
MYL10 (100606269): myosin regulatory light chain 10 [K12756]
MYL12A (100586474): myosin regulatory light chain 12A isoform X1 [K12757]
MYL12B (100585479): myosin regulatory light chain 12B [K12757]
MYL11 (100583586): myosin regulatory light chain 2, skeletal muscle isoform [K12758]
ACTA1 (100589549): actin, alpha skeletal muscle [K10354]
ACTA2 (100579983): actin, aortic smooth muscle [K12313]
ACTC1 (100603570): actin, alpha cardiac muscle 1 [K12314]
ACTG2 (100581173): actin, gamma-enteric smooth muscle isoform X1 [K12315]
ACTG1 (100598167): actin, cytoplasmic 2 [K05692]
ACTB (100598411): actin, cytoplasmic 1 [K05692]
TNNC1 (100581871): troponin C, slow skeletal and cardiac muscles [K05865]
TNNI1 (100585606): troponin I, slow skeletal muscle isoform X1 [K10371]
TNNC2 (100582187): troponin C, skeletal muscle isoform X1 [K12042]
TNNI2 (100583922): troponin I, fast skeletal muscle [K12043]
TNNT3 (100591624): troponin T, fast skeletal muscle isoform X1 [K12046]
TNNI3 (100590739): troponin I, cardiac muscle [K12044]
TNNT2 (100583829): troponin T, cardiac muscle isoform X1 [K12045]
TPM1 (100591881): tropomyosin alpha-1 chain isoform X18 [K10373]
TPM2 (100597087): tropomyosin beta chain isoform X3 [K10374]
TPM3 (100600342): tropomyosin alpha-3 chain isoform X8 [K09290]
100598772: tropomyosin alpha-3 chain-like isoform X1 [K09290]
TPM4 (100595904): tropomyosin alpha-4 chain isoform X1 [K10375]
